Coenzyme A biosynthesis in Anaerovirgula multivorans

Class: Cofactor biosynthesis. Proteins placed by automatic annotation (unreviewed entries).

Sub-pathway: CoA from (R)-pantothenate
Step 1 of 5: pantothenate kinase (EC 2.7.1.33). Genes: coaX (SAMN05446037_104412, A0A239KA93)
  (R)-pantothenate + ATP = (R)-4'-phosphopantothenate + ADP + H(+) [RHEA:16373]
Step 3 of 5: phosphopantothenoylcysteine decarboxylase (EC 4.1.1.36); phosphopantothenate--cysteine ligase (CTP) (EC 6.3.2.5). Genes: coaBC (SAMN05446037_1001355, A0A239A5H7)
  N-[(R)-4-phosphopantothenoyl]-L-cysteine + H(+) = (R)-4'-phosphopantetheine + CO2 [RHEA:16793]
  (R)-4'-phosphopantothenate + L-cysteine + CTP = N-[(R)-4-phosphopantothenoyl]-L-cysteine + CMP + diphosphate + H(+) [RHEA:19397]
Step 4 of 5: pantetheine-phosphate adenylyltransferase (EC 2.7.7.3). Genes: coaD (SAMN05446037_1001337, A0A239A6Q6)
  (R)-4'-phosphopantetheine + ATP + H(+) = 3'-dephospho-CoA + diphosphate [RHEA:19801]
Step 5 of 5: dephospho-CoA kinase (EC 2.7.1.24). Genes: coaE (SAMN05446037_102411, A0A239HVL5)
  3'-dephospho-CoA + ATP = ADP + CoA + H(+) [RHEA:18245]
